Phospholipid metabolism in Agromyces agglutinans

Class: Lipid metabolism. Proteins placed by automatic annotation (unreviewed entries).

Other members. Genes: GE115_18110 (A0A6I2FCD4), pgsA (GE115_17375, A0A6I2FI48)
